DTTP biosynthesis in Microbacterium kyungheense

Class: Pyrimidine metabolism. Proteins placed by automatic annotation (unreviewed entries).

Member: thymidylate synthase (EC 2.1.1.45). Genes: thyA (FB391_1054, A0A543FM72)
  dUMP + (6R)-5,10-methylene-5,6,7,8-tetrahydrofolate = 7,8-dihydrofolate + dTMP [RHEA:12104]
